Propanoate degradation in Candidatus Pantoea deserta

Class: Organic acid metabolism. Proteins placed by automatic annotation (unreviewed entries).

Member: aconitate hydratase (EC 4.2.1.3); 2-methylisocitrate dehydratase (EC 4.2.1.99). Genes: acnB (BBB56_00385, A0A3N4PLY5)
  citrate = D-threo-isocitrate [RHEA:10336]
  (2S,3R)-3-hydroxybutane-1,2,3-tricarboxylate = 2-methyl-cis-aconitate + H2O [RHEA:17941]
